Path2Models BMID000000140964: Phenylalanine metabolism
Organism: Vitis vinifera
14 reactions and 91 genes.
The model assigns no subsystems; reactions are grouped by the KEGG pathway of their KEGG reaction, so a group may be only a fragment of its pathway. Arrows are two-way because the pipeline did not curate directions.

1. 4-Coumarate:CoA ligase (AMP-forming), EC 6.2.1.12
   diphosphate(3-) + AMP + 4-coumaroyl-CoA <=> CoA + ATP + trans-4-coumarate  (intracellular)
   Genes: 4CL or LOC100254698 or LOC100264367 or LOC100267198

2. trans-cinnamate,NADPH:oxygen oxidoreductase (4-hydroxylating), EC 1.14.13.11
   H2O + NADP(+) + trans-4-coumarate <=> H(+) + dioxygen + (2E)-3-phenylprop-2-enoate + NADPH  (intracellular)
   Genes: LOC100251539 or LOC100253493 or LOC100267215

3. L-phenylalanine ammonia-lyase (trans-cinnamate-forming), EC 4.3.1.24, 4.3.1.25, 4.3.1.5
   NH4(+) + (2E)-3-phenylprop-2-enoate <=> L-phenylalanine  (intracellular)
   Genes: LOC100233012 or LOC100241377 or LOC100241575 or LOC100245997 or LOC100251137 or LOC100252889 or LOC100255939 or LOC100263160 or LOC100266593

4. L-phenylalanine carboxy-lyase (phenylethylamine-forming), EC 4.1.1.28, 4.1.1.53
   H(+) + L-phenylalanine <=> CO(2) + phenylethylamine  (intracellular)
   Genes: LOC100247842

5. Phenylpyruvate:oxygen oxidoreductase (hydroxylating,decarboxylating), EC 1.13.11.27
   CO(2) + (2-hydroxyphenyl)acetate <=> keto-phenylpyruvate + dioxygen  (intracellular)
   Genes: LOC100248785

6. Phenethylamine:oxygen oxidoreductase (deaminating), EC 1.4.3.21, 1.4.3.22, 1.4.3.4, 1.4.3.6
   H2O + dioxygen + phenylethylamine <=> NH4(+) + hydrogen peroxide + phenylacetaldehyde  (intracellular)
   Genes: LOC100249520 or LOC100267280

7. L-phenylalanine:NAD+ oxidoreductase (deaminating), EC 1.4.1.20, 1.4.1.9
   H2O + NAD(+) + L-phenylalanine <=> H(+) + NADH(2-) + NH4(+) + keto-phenylpyruvate  (intracellular)
   Genes: LOC100241782 or LOC100242005 or LOC100242364 or LOC100243028 or LOC100247148 or LOC100253895 or LOC100254127 or LOC100255576 or LOC100256163 or LOC100259032 or LOC100268005

8. (S)-3-hydroxyacyl-CoA:NAD+ oxidoreductase, EC 1.1.1.157, 1.1.1.35
   H(+) + NADH(2-) + 3-oxoadipyl-CoA(5-) <=> 3-hydroxyadipyl-CoA + NAD(+)  (intracellular)
   Genes: LOC100246999

9. L-Phenylalanine:oxygen oxidoreductase (deaminating), EC 1.4.3.2
   H2O + dioxygen + L-phenylalanine <=> NH4(+) + keto-phenylpyruvate + hydrogen peroxide  (intracellular)
   Genes: LOC100241782 or LOC100242005 or LOC100242364 or LOC100243028 or LOC100247148 or LOC100253895 or LOC100254127 or LOC100255576 or LOC100256163 or LOC100259032 or LOC100268005

10. L-Phenylalanine:2-oxoglutarate aminotransferase, EC 2.6.1.1, 2.6.1.24, 2.6.1.42, 2.6.1.5, 2.6.1.57, 2.6.1.58, 2.6.1.60, 2.6.1.7, 2.6.1.9
   2-oxoglutarate + L-phenylalanine <=> keto-phenylpyruvate + L-glutamate  (intracellular)
   Genes: LOC100255576 or LOC100241782 or LOC100242005 or LOC100247148 or LOC100253895 or LOC100259032 or LOC100242364 or LOC100243028 or LOC100245826 or LOC100254127 or LOC100256163 or LOC100268005

11. L-phenylalanine:pyruvate aminotransferase, EC 2.6.1.58
   pyruvate + L-phenylalanine <=> keto-phenylpyruvate + L-alanine zwitterion  (intracellular)
   Genes: LOC100241782 or LOC100242005 or LOC100242364 or LOC100243028 or LOC100247148 or LOC100253895 or LOC100254127 or LOC100255576 or LOC100256163 or LOC100259032 or LOC100268005

12. L-Phenylalanine:oxygen 2-oxidoreductase (decarboxylating), EC 1.11.1.21, 1.11.1.7
   dioxygen + L-phenylalanine <=> CO(2) + 2-phenylacetamide  (intracellular)
   Genes: LOC100241814 or LOC100242093 or LOC100242338 or LOC100245373 or LOC100245432 or LOC100247634 or LOC100249258 or LOC100249548 or LOC100249751 or LOC100249955 or LOC100250264 or LOC100250514 or LOC100252708 or LOC100253646 or LOC100254001 or LOC100254910 or LOC100255112 or LOC100256220 or LOC100256842 or LOC100257005 or LOC100257059 or LOC100257139 or LOC100257692 or LOC100258705 or LOC100258717 or LOC100259564 or LOC100259700 or LOC100260174 or LOC100260202 or LOC100260291 or LOC100260726 or LOC100261249 or LOC100261264 or LOC100261461 or LOC100261517 or LOC100261539 or LOC100261865 or LOC100262115 or LOC100262192 or LOC100262247 or LOC100262265 or LOC100262330 or LOC100262758 or LOC100263220 or LOC100263665 or LOC100264023 or LOC100265513 or LOC100265920 or LOC100266458 or LOC100267361 or LOC100267732 or LOC100853331 or LOC100854291 or LOC100854817

13. S-Adenosyl-L-methionine:caffeoyl-CoA 3-O-methyltransferase, EC 2.1.1.104
   H(+) + S-adenosyl-L-homocysteine + feruloyl-CoA <=> S-adenosyl-L-methionine + caffeoyl-CoA  (intracellular)
   Genes: LOC100233087 or LOC100243978 or LOC100250567

14. p-coumaroyl-CoA:caffeoyl-CoA 3-hydroxylase, EC 1.14.13.-
   4-coumaroyl-CoA <=> caffeoyl-CoA  (intracellular)
   Genes: LOC100263633

Genes: 4CL, LOC100254698, LOC100264367, LOC100267198, LOC100233012, LOC100241377, LOC100241575, LOC100245997, LOC100251137, LOC100252889, LOC100255939, LOC100263160, LOC100266593, LOC100247842, LOC100249520, LOC100267280, LOC100248785, LOC100255576, LOC100241782, LOC100242005, LOC100247148, LOC100253895, LOC100259032, LOC100242364, LOC100243028, LOC100245826, LOC100254127, LOC100256163, LOC100268005, LOC100241814, LOC100242093, LOC100242338, LOC100245373, LOC100245432, LOC100247634, LOC100249258, LOC100249548, LOC100249751, LOC100249955, LOC100250264, LOC100250514, LOC100252708, LOC100253646, LOC100254001, LOC100254910, LOC100255112, LOC100256220, LOC100256842, LOC100257005, LOC100257059, LOC100257139, LOC100257692, LOC100258705, LOC100258717, LOC100259564, LOC100259700, LOC100260174, LOC100260202, LOC100260291, LOC100260726, LOC100261249, LOC100261264, LOC100261461, LOC100261517, LOC100261539, LOC100261865, LOC100262115, LOC100262192, LOC100262247, LOC100262265, LOC100262330, LOC100262758, LOC100263220, LOC100263665, LOC100264023, LOC100265513, LOC100265920, LOC100266458, LOC100267361, LOC100267732, LOC100853331, LOC100854291, LOC100854817, LOC100251539, LOC100253493, LOC100267215, LOC100233087, LOC100243978, LOC100250567, LOC100246999, LOC100263633